MapMan bin: Photosynthesis > photophosphorylation > chlororespiration > NADH dehydrogenase-like (NDH) complex > membrane subcomplex M > component NdhG
Species: Lupinus albus
Database: MapMan bin assignment (PLAZA 5.0)
Identifier: 1.1.8.1.1.7
Parent bin: Photosynthesis > photophosphorylation > chlororespiration > NADH dehydrogenase-like (NDH) complex > membrane subcomplex M

Genes assigned to this bin (3):
- Lalb_Chr07g0191781
- Lalb_Chr09g0335451
- Lalb_Chr11g0071331
